Organism: Tindallia magadiensis. Proteins placed by automatic annotation (unreviewed entries).

Sub-pathway: sirohydrochlorin from precorrin-2
Step 1 of 1: precorrin-2 dehydrogenase (EC 1.3.1.76). Genes: hemC (SAMN05192551_104123, A0A1I3DVL3)
  precorrin-2 + NAD(+) = sirohydrochlorin + NADH + 2 H(+) [RHEA:15613]

Pathway: siroheme biosynthesis (porphyrin-containing compound metabolism) in Tindallia magadiensis.
